# C2C2_(ZN)

Organism: Glycine max
Source: PlantGSEA

C2C2 (Zn) Transcription Factor Gene Family

Genes (394):
Glyma01g04310, Glyma01g06200, Glyma01g06880, Glyma01g17600, Glyma01g18750, Glyma01g22120, Glyma01g24820, Glyma01g27910, Glyma01g32960, Glyma01g32990, Glyma01g33020, Glyma01g36400, Glyma01g38290, Glyma01g38670, Glyma01g40670, Glyma01g41460, Glyma01g41780, Glyma02g03340, Glyma02g03380, Glyma02g06500, Glyma02g06510, Glyma02g06760, Glyma02g09120, Glyma02g09470, Glyma02g10490,
Glyma02g10970, Glyma02g12840, Glyma02g16280, Glyma02g17300, Glyma02g22270, Glyma02g31270, Glyma02g31550, Glyma02g36630, Glyma02g38080, Glyma02g40960, Glyma02g41740, Glyma02g43890, Glyma02g44450, Glyma02g45820, Glyma02g46040, Glyma02g46240, Glyma02g46270, Glyma02g48090, Glyma03g03930, Glyma03g03950, Glyma03g11960, Glyma03g27720, Glyma03g28180, Glyma03g29400, Glyma03g29610,
Glyma03g30340, Glyma03g31390, Glyma03g31760, Glyma03g31780, Glyma03g33050, Glyma03g33060, Glyma03g33070, Glyma03g34320, Glyma03g34850, Glyma03g34910, Glyma03g36490, Glyma03g36990, Glyma03g37610, Glyma03g38180, Glyma03g38720, Glyma03g39120, Glyma03g39650, Glyma03g40230, Glyma04g03560, Glyma04g04760, Glyma04g06660, Glyma04g07330, Glyma04g12990, Glyma04g13050, Glyma04g13980,
Glyma04g15560, Glyma04g15990, Glyma04g16850, Glyma04g32700, Glyma04g40070, Glyma04g42310, Glyma05g00440, Glyma05g00580, Glyma05g00600, Glyma05g04690, Glyma05g05050, Glyma05g10610, Glyma05g21620, Glyma05g23620, Glyma05g26590, Glyma05g26780, Glyma05g26990, Glyma05g28290, Glyma05g28680, Glyma05g30150, Glyma05g31130, Glyma05g32630, Glyma05g33590, Glyma05g34970, Glyma06g03630,
Glyma06g04840, Glyma06g06750, Glyma06g07800, Glyma06g14780, Glyma06g21730, Glyma06g28670, Glyma06g41530, Glyma06g44080, Glyma06g46860, Glyma06g47260, Glyma07g01130, Glyma07g01460, Glyma07g01470, Glyma07g02820, Glyma07g02880, Glyma07g12170, Glyma07g16290, Glyma07g16300, Glyma07g17390, Glyma07g19470, Glyma07g19540, Glyma07g26940, Glyma07g27820, Glyma07g35330, Glyma07g37160,
Glyma07g40040, Glyma08g04760, Glyma08g06130, Glyma08g07120, Glyma08g09590, Glyma08g09760, Glyma08g09970, Glyma08g11280, Glyma08g11800, Glyma08g13310, Glyma08g14320, Glyma08g16390, Glyma08g20520, Glyma08g20870, Glyma08g20880, Glyma08g21080, Glyma08g23210, Glyma08g24370, Glyma08g26510, Glyma08g27990, Glyma08g41120, Glyma08g43130, Glyma08g46290, Glyma08g47140, Glyma08g48230,
Glyma09g03410, Glyma09g04390, Glyma09g13810, Glyma09g16080, Glyma09g27570, Glyma09g30030, Glyma09g34890, Glyma09g35800, Glyma09g36450, Glyma09g38590, Glyma09g40430, Glyma10g02490, Glyma10g03990, Glyma10g05180, Glyma10g05190, Glyma10g05210, Glyma10g05880, Glyma10g06000, Glyma10g06240, Glyma10g06760, Glyma10g07660, Glyma10g12500, Glyma10g14950, Glyma10g17510, Glyma10g19490,
Glyma10g26060, Glyma10g29390, Glyma10g32810, Glyma10g34100, Glyma10g34770, Glyma10g35070, Glyma10g35940, Glyma10g37780, Glyma10g38720, Glyma10g39710, Glyma10g40400, Glyma10g40500, Glyma10g40660, Glyma10g41870, Glyma10g42660, Glyma10g43630, Glyma10g44160, Glyma11g03600, Glyma11g03960, Glyma11g04640, Glyma11g06620, Glyma11g07840, Glyma11g09030, Glyma11g14100, Glyma11g14400,
Glyma11g15140, Glyma11g15160, Glyma11g15950, Glyma11g17250, Glyma11g17560, Glyma11g17940, Glyma11g17950, Glyma11g19060, Glyma11g19480, Glyma11g19810, Glyma11g19830, Glyma11g21200, Glyma11g21800, Glyma11g25780, Glyma11g33420, Glyma11g36770, Glyma11g37910, Glyma11g38080, Glyma12g01550, Glyma12g06080, Glyma12g06340, Glyma12g07090, Glyma12g07510, Glyma12g08660, Glyma12g08680,
Glyma12g09000, Glyma12g09400, Glyma12g12200, Glyma12g13810, Glyma12g16630, Glyma12g29370, Glyma12g30270, Glyma12g30290, Glyma12g30600, Glyma12g30930, Glyma12g33080, Glyma12g33500, Glyma12g34380, Glyma12g35930, Glyma12g36660, Glyma13g00540, Glyma13g01090, Glyma13g01720, Glyma13g02180, Glyma13g04040, Glyma13g14670, Glyma13g18150, Glyma13g18160, Glyma13g19550, Glyma13g19560,
Glyma13g19570, Glyma13g20230, Glyma13g20300, Glyma13g20550, Glyma13g20950, Glyma13g23290, Glyma13g32410, Glyma13g34450, Glyma13g34530, Glyma13g36170, Glyma13g36960, Glyma13g37380, Glyma13g39370, Glyma13g39610, Glyma13g39620, Glyma13g40240, Glyma13g40860, Glyma13g41570, Glyma13g42550, Glyma13g42740, Glyma13g44430, Glyma13g44670, Glyma14g00480, Glyma14g02700, Glyma14g02960,
Glyma14g03510, Glyma14g05050, Glyma14g07220, Glyma14g09340, Glyma14g09760, Glyma14g10940, Glyma14g12530, Glyma14g13360, Glyma14g17320, Glyma14g21790, Glyma14g27330, Glyma14g35140, Glyma14g39280, Glyma14g40450, Glyma15g00650, Glyma15g00840, Glyma15g02690, Glyma15g02840, Glyma15g03830, Glyma15g04570, Glyma15g05970, Glyma15g06920, Glyma15g15440, Glyma15g42870, Glyma16g05590,
Glyma16g06040, Glyma16g18060, Glyma16g23890, Glyma16g25550, Glyma16g25800, Glyma16g27280, Glyma16g28350, Glyma16g30100, Glyma16g30700, Glyma17g02850, Glyma17g02980, Glyma17g03460, Glyma17g07200, Glyma17g08060, Glyma17g08480, Glyma17g12260, Glyma17g15140, Glyma17g16690, Glyma17g18110, Glyma17g20560, Glyma17g26630, Glyma17g27180, Glyma17g29490, Glyma17g29510, Glyma17g33130,
Glyma17g33150, Glyma17g34600, Glyma17g35430, Glyma17g35830, Glyma17g37710, Glyma18g00680, Glyma18g01820, Glyma18g02010, Glyma18g04030, Glyma18g04810, Glyma18g07330, Glyma18g10500, Glyma18g10750, Glyma18g15260, Glyma18g33560, Glyma18g38340, Glyma18g40360, Glyma18g40370, Glyma18g42230, Glyma18g42290, Glyma18g44110, Glyma18g44480, Glyma18g45410, Glyma18g47730, Glyma18g49990,
Glyma18g52410, Glyma18g53300, Glyma19g11090, Glyma19g26860, Glyma19g30920, Glyma19g30950, Glyma19g32220, Glyma19g32430, Glyma19g33260, Glyma19g34220, Glyma19g34540, Glyma19g35740, Glyma19g35760, Glyma19g35770, Glyma19g36430, Glyma19g37010, Glyma19g37540, Glyma19g37600, Glyma19g39640, Glyma19g40220, Glyma19g41310, Glyma19g41680, Glyma19g42280, Glyma20g00840, Glyma20g00850,
Glyma20g01560, Glyma20g03240, Glyma20g03940, Glyma20g11060, Glyma20g16880, Glyma20g22610, Glyma20g23180, Glyma20g24370, Glyma20g25000, Glyma20g25170, Glyma20g26680, Glyma20g26940, Glyma20g28050, Glyma20g31650, Glyma20g32480, Glyma20g32750, Glyma20g33480, Glyma20g34840, Glyma20g37900
